Glutathione biosynthesis in Cupriavidus necator H16

Class: Sulfur metabolism. Proteins placed by automatic annotation (unreviewed entries).

Sub-pathway: glutathione from L-cysteine and L-glutamate
Step 2 of 2: glutathione synthase (EC 6.3.2.3). Genes: gshB (H16_A0323, Q0KEU7)
  gamma-L-glutamyl-L-cysteine + glycine + ATP = glutathione + ADP + phosphate + H(+) [RHEA:13557]
